Protein modification > phosphorylation > CMGC protein kinase superfamily > protein kinase (MAPK)
Medicago truncatula, MapMan bin assignment (PLAZA 5.0)

Identifier: 18.4.3.6
Parent bin: Protein modification > phosphorylation > CMGC protein kinase superfamily

Genes assigned to this bin (21):
- Medtr8g028720
- Medtr3g460950
- Medtr3g060390
- Medtr4g117490
- Medtr3g460980
- Medtr8g106960
- Medtr4g061130
- Medtr8g098845
- Medtr3g112210
- Medtr3g089510
- Medtr2g021330
- Medtr5g010030
- Medtr7g078690
- Medtr2g072840
- Medtr8g461040
- Medtr4g087620
- Medtr6g079470
- Medtr8g086000
- Medtr3g060330
- Medtr4g061320
- Medtr5g091680
